Target: Cyp1a1
Organism: Mus musculus (translated from human by orthology)
Evidence: text mining, prediction, high-throughput screens or automatic expansion of pathway diagrams; not curated as such by hand
Identifier: P00184
Protein name: Cytochrome P450 1A1

Text-mined or predicted regulation:
1. Sp1 induces transcription of Cyp1a1 [ExTRI, RegNetwork, TRED, DoRothEA confidence D; PMID 1356762, 24382322, 9651398]
2. Dnmt1 (DNA (cytosine-5)-methyltransferase 1) induces transcription of Cyp1a1 [ExTRI; PMID 15820101, 17682057]
3. Klf9 represses transcription of Cyp1a1 [ExTRI, GEREDB; PMID 12036432, 1356762]
4. Nfia (Nuclear factor 1 A-type) induces transcription of Cyp1a1 [ExTRI; PMID 11093759, 11239493]
5. Nr1h3 (Oxysterols receptor LXR-alpha) induces transcription of Cyp1a1 [ExTRI; PMID 21646728, 23041609]
6. A0A0R4J020 induces transcription of Cyp1a1 [ExTRI; PMID 22951721]
7. Arnt2 (Aryl hydrocarbon receptor nuclear translocator 2) induces transcription of Cyp1a1 [ExTRI; PMID 17023418]
8. Cebpb (CCAAT/enhancer-binding protein beta) represses transcription of Cyp1a1 [ExTRI, GEREDB; PMID 12941938]
9. Esr2 (Estrogen receptor beta) induces transcription of Cyp1a1 [ExTRI; PMID 19470599]
10. Hoxd13 (Homeobox protein Hox-D13) induces transcription of Cyp1a1 [ExTRI; PMID 16601081]
11. Ncoa3 induces transcription of Cyp1a1 [ExTRI; PMID 14729673]
12. Ncor2 induces transcription of Cyp1a1 [ExTRI; PMID 12139968]
13. Nr1i3 (Nuclear receptor subfamily 1 group I member 3) induces transcription of Cyp1a1 [ExTRI; PMID 19682433]
14. Nr2f1 represses transcription of Cyp1a1 [ExTRI, GEREDB; PMID 10620335]
15. Pgr (Progesterone receptor) induces transcription of Cyp1a1 [GEREDB; PMID 15050408]
16. Tp53 (Cellular tumor antigen p53) induces transcription of Cyp1a1 [GEREDB; PMID 8389669]
17. Transcription factors without a cited paper, each regulates transcription of Cyp1a1: Ar, Sp3 [RegNetwork, TRED, DoRothEA confidence D]; Cebpa, E2f1, Gata3, Hnf4a, Mitf, Tfap2c [PAZAR, DoRothEA confidence D]